Organism: Anopheles merus. Proteins placed by automatic annotation (unreviewed entries).

Other members. Genes: AMEM003473 (A0A182UTQ1)

Pathway: L-kynurenine degradation (amino-acid degradation) in Anopheles merus.
